Lysine metabolism in Cellulomonas timonensis DSM 100699
Subsystem of AGORA2 Cellulomonas timonensis DSM 100699, a genome-scale metabolic model of Cellulomonas timonensis DSM 100699, version 2.01. It holds 9 reactions and 9 genes.

1. dihydrodipicolinate synthase (DHDPS), EC 4.3.3.7
   L-Aspartate 4-semialdehyde + Pyruvate => 2,3-Dihydrodipicolinate + 2 H2O + H+  (cytosol)
   Genes: BN3788_RS01460 or BN3788_RS00470

2. dihydrodipicolinate reductase (NADPH) (DHDPRy), EC 1.3.1.26
   2,3-Dihydrodipicolinate + H+ + NADPH => NADP+ + 2,3,4,5-Tetrahydrodipicolinate  (cytosol)
   Genes: BN3788_RS01415

3. 2,3,4,5-Tetrahydrodipicolinate:NAD+ oxidoreductase (THDPOR)
   NAD+ + 2,3,4,5-Tetrahydrodipicolinate <=> 2,3-Dihydrodipicolinate + H+ + NADH  (cytosol)
   Genes: BN3788_RS01415

4. tetrahydrodipicolinate succinylase (THDPS), EC 2.3.1.117
   H2O + Succinyl-CoA + 2,3,4,5-Tetrahydrodipicolinate => CoA + N-Succinyl-2-L-amino-6-oxoheptanedioate  (cytosol)
   Genes: BN3788_RS08980

5. succinyldiaminopimelate transaminase (SDPTA), EC 2.6.1.17
   2-Oxoglutarate + N-Succinyl-LL-2,6-diaminoheptanedioate <=> L-glutamate + N-Succinyl-2-L-amino-6-oxoheptanedioate  (cytosol)
   Genes: BN3788_RS08995

6. L-2-Amino-6-oxopimelate conversion to 2,3,4,5-Tetrahydrodipicolinate (spontaneous) (L2A6ODs)
   L-2-Amino-6-oxopimelate => H2O + H+ + 2,3,4,5-Tetrahydrodipicolinate  (cytosol)

7. succinyl-diaminopimelate desuccinylase (SDPDS), EC 3.5.1.18
   H2O + N-Succinyl-LL-2,6-diaminoheptanedioate => LL-2,6-Diaminoheptanedioate + Succinate  (cytosol)
   Genes: BN3788_RS08975 or BN3788_RS17980

8. diaminopimelate epimerase (DAPE), EC 5.1.1.7
   LL-2,6-Diaminoheptanedioate <=> meso-2,6-Diaminoheptanedioate  (cytosol)
   Genes: BN3788_RS01595

9. diaminopimelate decarboxylase (DAPDC), EC 4.1.1.20
   meso-2,6-Diaminoheptanedioate + H+ => CO2 + L-lysine  (cytosol)
   Genes: BN3788_RS08680

Genes: BN3788_RS08680, BN3788_RS01595, BN3788_RS01415, BN3788_RS01460, BN3788_RS00470, BN3788_RS08975, BN3788_RS17980, BN3788_RS08995, BN3788_RS08980